# Tyrosine metabolism - Paenibacillus borealis
KEGG pathway pbd00350
Organism: Paenibacillus borealis (Prokaryotes > Bacteria > Bacilli > Paenibacillus)
Derived from the reference map by orthology, which does not show that the pathway is active here.
Class: Metabolism > Amino acid metabolism

Reactions:
L-Tyrosine <=> 3-(4-Hydroxyphenyl)pyruvate. L-Tyrosine + 2-Oxoglutarate <=> 3-(4-Hydroxyphenyl)pyruvate + L-Glutamate (R00734, EC 2.6.1.9). Catalysed by histidinol-phosphate aminotransferase: PBOR_23250.
4-Hydroxyphenylacetate => 3,4-Dihydroxyphenylacetate. 4-Hydroxyphenylacetate + Oxygen + NADH + H+ <=> 3,4-Dihydroxyphenylacetate + NAD+ + H2O (R02698, EC 1.14.14.9). Catalysed by 4-hydroxyphenylacetate 3-monooxygenase: PBOR_19255.
3-Hydroxyphenylacetate => 3,4-Dihydroxyphenylacetate. 3-Hydroxyphenylacetate + Oxygen + NADH + H+ <=> 3,4-Dihydroxyphenylacetate + NAD+ + H2O (R03299, EC 1.14.14.9). Catalysed by 4-hydroxyphenylacetate 3-monooxygenase: PBOR_19255.
3,4-Dihydroxyphenylethyleneglycol <=> 3,4-Dihydroxymandelaldehyde. 3,4-Dihydroxyphenylethyleneglycol + NAD+ <=> 3,4-Dihydroxymandelaldehyde + NADH + H+ (R04880, EC 1.1.1.1). Catalysed by S-(hydroxymethyl)glutathione dehydrogenase / alcohol dehydrogenase: PBOR_19740; acetaldehyde dehydrogenase / alcohol dehydrogenase: PBOR_24765.

Compounds on the reference map, across all species:
Pyruvate; Succinate; L-Tyrosine; Fumarate; Phenol; Acetoacetate; Succinate semialdehyde; 3,4-Dihydroxy-L-phenylalanine; Tyramine; Hydroquinone; Homogentisate; L-Noradrenaline; 2,5-Dihydroxybenzoate; 4-Hydroxyphenylacetate; L-Adrenaline; 4-Coumarate; Dopaquinone; 4-Maleylacetoacetate; 3,5-Diiodo-L-tyrosine; 4-Fumarylacetoacetate; 3,4-Dihydroxyphenylacetate; 3-(4-Hydroxyphenyl)pyruvate; Maleic acid; L-Dopachrome; Thyroxine; Rosmarinate; Maleylpyruvate; N-Methyltyramine; Triiodothyronine; 3-Fumarylpyruvate; 3-Iodo-L-tyrosine; 2-Oxohept-3-enedioate; 4-Chlorophenylacetate; Dopamine; 4-Hydroxyphenylacetaldehyde; (R)-3-(4-Hydroxyphenyl)lactate; 3,4-Dihydroxyphenylacetaldehyde; 3-(3,4-Dihydroxyphenyl)pyruvate; 5-Carboxy-2-oxohept-3-enedioate; 5,6-Dihydroxyindole-2-carboxylate; 5-Carboxymethyl-2-hydroxymuconate; 3-Amino-3-(4-hydroxyphenyl)propanoate; 2-Hydroxy-5-carboxymethylmuconate semialdehyde; 4-(L-Alanin-3-yl)-2-hydroxy-cis,cis-muconate 6-semialdehyde; 5-(L-Alanin-3-yl)-2-hydroxy-cis,cis-muconate 6-semialdehyde; 4-Hydroxyphenylacetyl-CoA; 2-Hydroxy-3-(4-hydroxyphenyl)propenoate; 3,4-Dihydroxyphenylethyleneglycol; 3,4-Dihydroxymandelaldehyde; 5,6-Dihydroxyindole; Indole-5,6-quinone; 3,4-Dihydroxymandelate; 3-Methoxy-4-hydroxyphenylacetaldehyde; Homovanillate; 3-Methoxy-4-hydroxyphenylglycolaldehyde; 3-Methoxy-4-hydroxymandelate; Gentisate aldehyde; 3-Methoxytyramine; L-Metanephrine; L-Normetanephrine; 3-Hydroxyphenylacetate; 3-Methoxy-4-hydroxyphenylethyleneglycol; 4-Hydroxyphenylacetylglutamic acid; p-Hydroxyphenylacetylglycine; 2-Hydroxyhepta-2,4-dienedioate; 2-Carboxy-2,3-dihydro-5,6-dihydroxyindole; 4-Hydroxyphenylethanol; Salidroside; Stizolobate; Stizolobinate; Hordenine; 2,4-Dihydroxyhept-2-enedioate; 3,4-Dihydroxyphenylpropanoate; Cysteinyldopa; Phaeomelanin; Eumelanin; 5,6-Indolequinone-2-carboxylic acid; (R)-3-(3,4-Dihydroxyphenyl)lactate

Related pathways:
Citrate cycle (TCA cycle); Phenylalanine metabolism; Phenylalanine, tyrosine and tryptophan biosynthesis; Pyruvate metabolism; Butanoate metabolism
